A KEGG organism pathway
Organism: Streptomyces chartreusis (Prokaryotes > Bacteria > Actinomycetota > Streptomyces)
Projected from a reference pathway through KEGG orthologs, so not all of it need apply to this organism.

Reactions
* Anthranilate => Anthraniloyl-CoA. ATP + Anthranilate + CoA <=> AMP + Diphosphate + Anthraniloyl-CoA (R00982, EC 6.2.1.32). Catalysed by 2-aminobenzoate-CoA ligase: CP983_10685.
* Anthraniloyl-CoA => 2-Amino-5-oxocyclohex-1-enecarbonyl-CoA. Anthraniloyl-CoA + Oxygen + 2 NADH + 2 H+ <=> 2-Amino-5-oxocyclohex-1-enecarbonyl-CoA + H2O + 2 NAD+ (R03998, EC 1.14.13.40). Catalysed by anthraniloyl-CoA monooxygenase: CP983_10710.
* Anthraniloyl-CoA => 2-Amino-5-oxocyclohex-1-enecarbonyl-CoA. Anthraniloyl-CoA + Oxygen + 2 NADPH + 2 H+ <=> 2-Amino-5-oxocyclohex-1-enecarbonyl-CoA + H2O + 2 NADP+ (R03999, EC 1.14.13.40). Catalysed by anthraniloyl-CoA monooxygenase: CP983_10710.
* Benzoyl phosphate => Benzoate. Benzoyl phosphate + H2O <=> Benzoate + Orthophosphate (R01421, EC 3.6.1.7). Catalysed by acylphosphatase: CP983_12695.
* 4-Hydroxy-3-methoxy-benzaldehyde => Vanillate. 4-Hydroxy-3-methoxy-benzaldehyde + NAD+ + H2O <=> Vanillate + NADH + H+ (R05699, EC 1.2.1.67). Catalysed by vanillin dehydrogenase: CP983_11020.
* 4-Hydroxybenzaldehyde => 4-Hydroxybenzoate. 4-Hydroxybenzaldehyde + NAD+ + H2O <=> 4-Hydroxybenzoate + NADH + H+ (R01293, EC 1.2.1.28). Catalysed by benzaldehyde dehydrogenase (NAD): CP983_03855.
* 4-Hydroxyphenylglyoxylate => 4-Hydroxybenzaldehyde. 4-Hydroxyphenylglyoxylate <=> 4-Hydroxybenzaldehyde + CO2 (R02672, EC 4.1.1.7). Catalysed by benzoylformate decarboxylase: CP983_06605.
* Parathion => Paraoxon. Parathion + [Reduced NADPH---hemoprotein reductase] + Oxygen <=> Paraoxon + [Oxidized NADPH---hemoprotein reductase] + Sulfur + H2O (R05259, EC 1.14.14.1). Catalysed by cytochrome P450 / NADPH-cytochrome P450 reductase: CP983_03300.
* alpha-Oxo-benzeneacetic acid => Benzaldehyde. alpha-Oxo-benzeneacetic acid <=> Benzaldehyde + CO2 (R01764, EC 4.1.1.7). Catalysed by benzoylformate decarboxylase: CP983_06605.
* Benzaldehyde => Benzoate. Benzaldehyde + NAD+ + H2O <=> Benzoate + NADH + H+ (R01419, EC 1.2.1.28). Catalysed by benzaldehyde dehydrogenase (NAD): CP983_03855.
* Phenol => 4-Hydroxybenzoate. 4-Hydroxybenzoate <=> Phenol + CO2 (R01238, EC 4.1.1.61). Catalysed by flavin prenyltransferase: CP983_18245.
* Crotonoyl-CoA => (S)-3-Hydroxybutanoyl-CoA. (S)-3-Hydroxybutanoyl-CoA <=> Crotonoyl-CoA + H2O (R03026, EC 4.2.1.17). Catalysed by enoyl-CoA hydratase: CP983_13390.
* Benzonitrile => Benzoate. Benzonitrile + 2 H2O <=> Benzoate + Ammonia (R05591, EC 3.5.5.1). Catalysed by nitrilase: CP983_01905.
* Benzamide => Benzoate. Benzamide + H2O <=> Benzoate + Ammonia (R05590, EC 3.5.1.4). Catalysed by amidase: CP983_04540, CP983_04930, CP983_17925.

This pathway is Aminobenzoate degradation - Streptomyces chartreusis.
KEGG pathway scha00627
Class: Metabolism > Xenobiotics biodegradation and metabolism
